Organism: Amborella trichopoda
Source: MapMan bin assignment (PLAZA 5.0)

Genes assigned to this bin (1):
- ATR0568G062

MapMan bin: Cell wall organisation > cell wall proteins > hydroxyproline-rich glycoprotein activities > extensin activities > extensin glycosylation > extensin beta-1,3-arabinofuranosyltransferase (XEG113)
Identifier: 21.4.1.3.3.3
Parent bin: Cell wall organisation > cell wall proteins > hydroxyproline-rich glycoprotein activities > extensin activities > extensin glycosylation
